salvigenin biosynthesis

Organism: Nelumbo nucifera
Source: SacredlotusCyc enzyme list, placed on PMN pathways by enzyme name (computationally predicted pathway/genome database)

Reaction steps:
1. (2S)-naringenin + dioxygen + NADPH => apigenin + NADP+ + 2 H2O (EC 1.14.13; RXN-7650)
   enzyme: flavone synthase, encoded by LOC109114718
2. S-adenosyl-L-methionine + apigenin => S-adenosyl-L-homocysteine + genkwanin (EC 2.1.1; RXN-14661)
   no enzyme is linked to this step in the database
3. genkwanin + dioxygen + NADPH + H+ => scutellarein 7-methyl ether + H2O + NADP+ (EC 1.14.13; RXN-14748)
   no enzyme is linked to this step in the database
4. S-adenosyl-L-methionine + scutellarein 7-methyl ether => cirsimaritin + S-adenosyl-L-homocysteine + H+ (EC 2.1.1; RXN-15528)
   no enzyme is linked to this step in the database
5. S-adenosyl-L-methionine + cirsimaritin => salvigenin + S-adenosyl-L-homocysteine + H+ (EC 2.1.1; RXN-15530)
   no enzyme is linked to this step in the database
6. S-adenosyl-L-methionine + scutellarein 7-methyl ether => ladanein + S-adenosyl-L-homocysteine + H+ (EC 2.1.1; RXN-15529)
   no enzyme is linked to this step in the database
   follows step 3
7. S-adenosyl-L-methionine + genkwanin => H+ + apigenin-7,4'-dimethyl ether + S-adenosyl-L-homocysteine (EC 2.1.1; RXN-14750)
   no enzyme is linked to this step in the database
   follows step 2
8. apigenin-7,4'-dimethyl ether + dioxygen + NADPH + H+ => ladanein + H2O + NADP+ (EC 1.14.13; RXN-14751)
   no enzyme is linked to this step in the database
9. S-adenosyl-L-methionine + ladanein => H+ + salvigenin + S-adenosyl-L-homocysteine (EC 2.1.1; RXN-14752)
   no enzyme is linked to this step in the database
   follows step 6, 7

Genes (1): LOC109114718

Identifier: PWY-7325
Pathway class: Flavone Biosynthesis
Linked pathways: naringenin -> flavonoid biosynthesis
Evidence in the reference record: computational

Summary (from the reference record of this pathway):
Salvigenin is a flavonoid found in sweet basil (Ocimum basilicum) and numerous other plant species [PMID 20804824, 21893325, 22923679]. Flavonoids are found throughout the plant kingdom where they play diverse and important physiological roles [PMID 21880658]. Many of these structurally diverse compounds also have an impact on human health and the enzymes involved in their production are attractive candidates for metabolic engineering [PMID 21732240]. Notably, salvigenin has neuroprotective effects, likely due to its antioxidant activity [PMID 22899171]. Flavone metabolism in basil appears to occur in complex manner. While apigenin appears to be a general precursor of this pathway multiple routes with varying orders of hydroxylation and methylation seem to be involved in the production of salvigenin [PMID 23184958]. A similar pattern is found in the downstream nevadensin biosynthesis pathway [PMID 23747095]. Both of these pathways take place in the peltate trichomes on basil leaves [PMID 23184958]. The pathway has been delineated based on the experimental approach of integrating biochemical, metabolic and transcript data which provide insights into substrate preferences for the various O-methyltransferases and metabolite fluxes within the metabolic network of salvigenin biosynthesis. The occurrence and availability of accumulating intermediates (genkwanin, apigenin-7,4'-dimethyl ether, ladanein, cirsimaritin and salvigenin) and key compounds such as apigenin and scutellarein 7-methyl ether obtained from metabolite profiles in connection with substrate affinities of 7-O (FOMT1+2), 6-O (FOMT4+6), and 4'-O-methyltransferases (FOMT3+5) directs the order of the metabolite decoration with methyl and hydroxyl groups in this pathway and indicates the most favorable biosynthetic route [PMID 22923679].
